Organism: Roseivivax jejudonensis. Proteins placed by automatic annotation (unreviewed entries).

Sub-pathway: 5-phospho-alpha-D-ribose 1-diphosphate from D-ribose 5-phosphate (route I)
Step 1 of 1: ribose-phosphate diphosphokinase (EC 2.7.6.1). Genes: prs (ROJ8625_02594, A0A1X6ZI67)
  D-ribose 5-phosphate + ATP = 5-phospho-alpha-D-ribose 1-diphosphate + AMP + H(+) [RHEA:15609]

Sub-pathway: 5-phospho-alpha-D-ribose 1-diphosphate from D-ribose 5-phosphate (route II)
Step 3 of 3: ribose 1,5-bisphosphate phosphokinase (EC 2.7.4.23). Genes: phnN (ROJ8625_03119, A0A1X6ZTK7)
  alpha-D-ribose 1,5-bisphosphate + ATP = 5-phospho-alpha-D-ribose 1-diphosphate + ADP [RHEA:20109]

Not placed at a step:
Member: phosphopentomutase (EC 5.4.2.7). Genes: deoB (ROJ8625_02368, A0A1X6ZDZ6)
  2-deoxy-alpha-D-ribose 1-phosphate = 2-deoxy-D-ribose 5-phosphate [RHEA:27658]
  alpha-D-ribose 1-phosphate = D-ribose 5-phosphate [RHEA:18793]

Pathway: 5-phospho-alpha-D-ribose 1-diphosphate biosynthesis (metabolic intermediate biosynthesis) in Roseivivax jejudonensis.
